Lipoprotein biosynthesis (signal peptide cleavage) in Yoonia maricola

Class: Protein modification. Proteins placed by automatic annotation (unreviewed entries).

Other members. Genes: lspA (BC777_3650, A0A2M8W0Z9)
